Pathway: Tyrosine metabolism - Ectopseudomonas mendocina ymp
KEGG pathway pmy00350
Organism: Ectopseudomonas mendocina ymp (Prokaryotes > Bacteria > other Gammaproteobacteria > Ectopseudomonas)
Derived from the reference map by orthology, which does not show that the pathway is active here.
Class: Metabolism > Amino acid metabolism

[Tyrosine degradation, tyrosine => homogentisate (module M00044, complete in this genome)]
1) L-Tyrosine <=> 3-(4-Hydroxyphenyl)pyruvate. L-Tyrosine + 2-Oxoglutarate <=> 3-(4-Hydroxyphenyl)pyruvate + L-Glutamate (R00734, EC 2.6.1.1, 2.6.1.57, 2.6.1.9). Catalysed by aspartate aminotransferase: Pmen_3114; histidinol-phosphate aminotransferase: Pmen_0885, Pmen_1851; aromatic-amino-acid transaminase: Pmen_2738.
2) 3-(4-Hydroxyphenyl)pyruvate => Homogentisate. 3-(4-Hydroxyphenyl)pyruvate + Oxygen <=> Homogentisate + CO2 (R02521, EC 1.13.11.27). Catalysed by 4-hydroxyphenylpyruvate dioxygenase: Pmen_1696.
3) Homogentisate => 4-Maleylacetoacetate. Homogentisate + Oxygen <=> 4-Maleylacetoacetate (R02519, EC 1.13.11.5). Catalysed by homogentisate 1,2-dioxygenase: Pmen_1697.
4) 4-Maleylacetoacetate <=> 4-Fumarylacetoacetate (R03181, EC 5.2.1.2). Catalysed by maleylacetoacetate isomerase: Pmen_1699.
5) 4-Fumarylacetoacetate => Acetoacetate + Fumarate. Acetoacetate + Fumarate <=> 4-Fumarylacetoacetate + H2O (R01364, EC 3.7.1.2). Catalysed by fumarylacetoacetate (FAA) hydrolase: Pmen_1698.

[Further reactions]
5-Carboxymethyl-2-hydroxymuconate <=> 5-Carboxy-2-oxohept-3-enedioate (R04379, EC 5.3.3.10). Catalysed by 5-carboxymethyl-2-hydroxymuconate isomerase: Pmen_1340.
Succinate semialdehyde => Succinate. Succinate semialdehyde + NAD+ + H2O <=> Succinate + NADH + H+ (R00713, EC 1.2.1.16). Catalysed by succinate-semialdehyde dehydrogenase / glutarate-semialdehyde dehydrogenase: Pmen_3441, Pmen_0231.
Succinate semialdehyde => Succinate. Succinate semialdehyde + NADP+ + H2O <=> Succinate + NADPH + H+ (R00714, EC 1.2.1.16, 1.2.1.79). Catalysed by succinate-semialdehyde dehydrogenase / glutarate-semialdehyde dehydrogenase: Pmen_3441, Pmen_0231.
3,4-Dihydroxyphenylethyleneglycol <=> 3,4-Dihydroxymandelaldehyde. 3,4-Dihydroxyphenylethyleneglycol + NAD+ <=> 3,4-Dihydroxymandelaldehyde + NADH + H+ (R04880, EC 1.1.1.1). Catalysed by S-(hydroxymethyl)glutathione dehydrogenase / alcohol dehydrogenase: Pmen_3028; alcohol dehydrogenase, propanol-preferring: Pmen_0120.

[Modules complete in this genome]
Tyrosine degradation, tyrosine => homogentisate (M00044)
